KIAA0825
Organism: Homo sapiens
Evidence: text mining, prediction, high-throughput screens or automatic expansion of pathway diagrams; not curated as such by hand
Identifier: Q8IV33
Protein name: Uncharacterized protein KIAA0825

Text-mined or predicted regulation:
- Transcription factors without a cited paper, each regulates transcription of KIAA0825: CEBPA, CTCF, EGR1, ESR1, FOXA1, MITF, RUNX1, SOX2, STAT1, TFAP2C, TP53 [PAZAR, DoRothEA confidence D]; GABPA [ENCODE-proximal]; GATA3 [HOCOMOCO, PAZAR, DoRothEA confidence C]; GTF2B, NR2C2, PRDM1, SNAPC4 [ReMap, DoRothEA confidence D]